Pathway: Biotin metabolism - Demequina sp. TMPB413
KEGG pathway dem00780
Organism: Demequina sp. TMPB413 (Prokaryotes > Bacteria > Actinomycetota > Demequina)
Projected from a reference pathway through KEGG orthologs, so not all of it need apply to this organism.
Class: Metabolism > Metabolism of cofactors and vitamins

Reactions
  Malonyl-[acp] methyl ester => 3-Ketoglutaryl-[acp] methyl ester. Malonyl-[acp] methyl ester + Malonyl-[acyl-carrier protein] <=> 3-Ketoglutaryl-[acp] methyl ester + CO2 + Acyl-carrier protein (R10115, EC 2.3.1.179). Catalysed by 3-oxoacyl-[acyl-carrier-protein] synthase II: fabF (LGT36_003850).
  3-Ketoglutaryl-[acp] methyl ester => 3-Hydroxyglutaryl-[acp] methyl ester. 3-Ketoglutaryl-[acp] methyl ester + NADPH + H+ <=> 3-Hydroxyglutaryl-[acp] methyl ester + NADP+ (R10116, EC 1.1.1.100). Catalysed by 3-oxoacyl-[acyl-carrier protein] reductase: LGT36_001735, LGT36_005080.
  Glutaryl-[acp] methyl ester => 3-Ketopimeloyl-[acp] methyl ester. Glutaryl-[acp] methyl ester + Malonyl-[acyl-carrier protein] <=> 3-Ketopimeloyl-[acp] methyl ester + CO2 + Acyl-carrier protein (R10119, EC 2.3.1.179). Catalysed by 3-oxoacyl-[acyl-carrier-protein] synthase II: fabF.
  3-Ketopimeloyl-[acp] methyl ester => 3-Hydroxypimeloyl-[acp] methyl ester. 3-Ketopimeloyl-[acp] methyl ester + NADPH + H+ <=> 3-Hydroxypimeloyl-[acp] methyl ester + NADP+ (R10120, EC 1.1.1.100). Catalysed by 3-oxoacyl-[acyl-carrier protein] reductase: LGT36_001735, LGT36_005080.
  Biotin => Biotinyl-5'-AMP. ATP + Biotin <=> Diphosphate + Biotinyl-5'-AMP (R01074, EC 6.3.4.15). Catalysed by BirA family transcriptional regulator, biotin operon repressor / biotin---[acetyl-CoA-carboxylase] ligase: LGT36_008050.
  Biotinyl-5'-AMP => Holo-[carboxylase]. Biotinyl-5'-AMP + Apo-[carboxylase] <=> AMP + Holo-[carboxylase] (R05145, EC 6.3.4.15). Catalysed by BirA family transcriptional regulator, biotin operon repressor / biotin---[acetyl-CoA-carboxylase] ligase: LGT36_008050.
